One subsystem of EMBL GEMs Comamonas granuli NBRC 101663, a genome-scale metabolic model of Comamonas granuli NBRC 101663: 14 reactions and 16 genes.
The model file names no subsystems; reactions are grouped by the subsystem or pathway that their identifiers have in BiGG, VMH, KEGG or MetaCyc, so a group may be only a fragment of its pathway.

1. Phosphoribosylpyrophosphate synthetase, EC 2.7.6.1
   ATP + Alpha-D-Ribose 5-phosphate <=> AMP + H+ + 5-Phospho-alpha-D-ribose 1-diphosphate  (cytosol)
   Genes: WP_042423657.1 or WP_042427654.1

2. ATP phosphoribosyltransferase, EC 2.4.2.17
   ATP + 5-Phospho-alpha-D-ribose 1-diphosphate => Diphosphate + 1-(5-Phosphoribosyl)-ATP  (cytosol)
   Genes: WP_042421143.1

3. Phosphoribosyl-ATP pyrophosphatase, EC 3.6.1.31
   H2O + 1-(5-Phosphoribosyl)-ATP => H+ + Diphosphate + 1-(5-Phosphoribosyl)-AMP  (cytosol)
   Genes: WP_042424957.1

4. Phosphoribosyl-AMP cyclohydrolase, EC 3.5.4.19
   H2O + 1-(5-Phosphoribosyl)-AMP => 1-(5-Phosphoribosyl)-5-[(5-phosphoribosylamino)methylideneamino]imidazole-4-carboxamide  (cytosol)
   Genes: WP_042424954.1

5. 1-(5-phosphoribosyl)-5-[(5-phosphoribosylamino)methylideneamino)imidazole-4-carboxamide isomerase, EC 5.3.1.16
   1-(5-Phosphoribosyl)-5-[(5-phosphoribosylamino)methylideneamino]imidazole-4-carboxamide <=> 5-[(5-phospho-1-deoxyribulos-1-ylamino)methylideneamino]-1-(5-phosphoribosyl)imidazole-4-carboxamide  (cytosol)
   Genes: WP_042421115.1

6. Imidazole-glycerol-3-phosphate synthase, EC 4.1.3.-
   L-Glutamine + 5-[(5-phospho-1-deoxyribulos-1-ylamino)methylideneamino]-1-(5-phosphoribosyl)imidazole-4-carboxamide => 5-Amino-1-(5-Phospho-D-ribosyl)imidazole-4-carboxamide + D-erythro-1-(Imidazol-4-yl)glycerol 3-phosphate + L-Glutamate + H+  (cytosol)
   Genes: WP_042421102.1 and WP_042421118.1

7. Imidazoleglycerol-phosphate dehydratase, EC 4.2.1.19
   D-erythro-1-(Imidazol-4-yl)glycerol 3-phosphate => H2O + 3-(Imidazol-4-yl)-2-oxopropyl phosphate  (cytosol)
   Genes: WP_042421122.1

8. Histidinol-phosphate transaminase, EC 2.6.1.9
   L-Glutamate + 3-(Imidazol-4-yl)-2-oxopropyl phosphate => 2-Oxoglutarate + L-Histidinol phosphate  (cytosol)
   Genes: WP_042421126.1

9. Histidinol-phosphatase, EC 3.1.3.15
   H2O + L-Histidinol phosphate => L-Histidinol + Phosphate  (cytosol)
   Genes: WP_042421503.1

10. Histidinol dehydrogenase, EC 1.1.1.23
   H2O + L-Histidinol + 2 NAD+ => 3 H+ + L-Histidine + 2 NADH  (cytosol)
   Genes: WP_042421140.1

11. Histidase r, EC 4.3.1.3
   L-Histidine => Ammonium + Urocanate  (cytosol)
   Genes: WP_042421918.1

12. Urocanase, EC 4.2.1.49
   H2O + Urocanate => 4-Imidazolone-5-propanoate  (cytosol)
   Genes: WP_042421915.1

13. Imidazolonepropionase, EC 3.5.2.7
   H2O + 4-Imidazolone-5-propanoate => H+ + N-Formimidoyl-L-glutamate  (cytosol)
   Genes: WP_042421899.1

14. Formimidoylglutamase, EC 3.5.3.8
   H+ + H2O + N-Formimidoyl-L-glutamate => L-Glutamate + Formamide  (cytosol)
   Genes: WP_042421903.1

Subsystem: Histidine metabolism